L-tryptophan biosynthesis in Thalassoglobus polymorphus

Class: Amino-acid biosynthesis. Proteins placed by automatic annotation (unreviewed entries).

Sub-pathway: L-tryptophan from chorismate
Step 1 of 5: anthranilate synthase (EC 4.1.3.27). Genes: trpE (Mal48_29760, A0A517QQ15)
  chorismate + L-glutamine = anthranilate + pyruvate + L-glutamate + H(+) [RHEA:21732]
Step 2 of 5: anthranilate phosphoribosyltransferase (EC 2.4.2.18). Genes: trpD (Mal48_21070, A0A517QMI9)
  N-(5-phospho-beta-D-ribosyl)anthranilate + diphosphate = 5-phospho-alpha-D-ribose 1-diphosphate + anthranilate [RHEA:11768]
Step 3 of 5: phosphoribosylanthranilate isomerase (EC 5.3.1.24). Genes: trpF (Mal48_21080, A0A517QMJ1)
  N-(5-phospho-beta-D-ribosyl)anthranilate = 1-(2-carboxyphenylamino)-1-deoxy-D-ribulose 5-phosphate [RHEA:21540]
Step 4 of 5: indole-3-glycerol-phosphate synthase (EC 4.1.1.48). Genes: trpC (Mal48_02850, A0A517QHE2)
  1-(2-carboxyphenylamino)-1-deoxy-D-ribulose 5-phosphate + H(+) = (1S,2R)-1-C-(indol-3-yl)glycerol 3-phosphate + CO2 + H2O [RHEA:23476]
Step 5 of 5: tryptophan synthase (EC 4.2.1.20). Genes: trpB (Mal48_29790, A0A517QQ41), trpA (Mal48_29780, A0A517QQ63)
  (1S,2R)-1-C-(indol-3-yl)glycerol 3-phosphate + L-serine = D-glyceraldehyde 3-phosphate + L-tryptophan + H2O [RHEA:10532]
